Lipoprotein biosynthesis (signal peptide cleavage) in Acinetobacter gerneri DSM 14967 = CIP 107464 = MTCC 9824

Class: Protein modification. Proteins placed by automatic annotation (unreviewed entries).

Other members. Genes: lspA (F960_01129, N8YDW8)
